D-ribose degradation in Piscibacillus halophilus

Class: Carbohydrate metabolism. Proteins placed by automatic annotation (unreviewed entries).

Sub-pathway: D-ribose 5-phosphate from beta-D-ribopyranose
Step 1 of 2: D-ribose pyranase (EC 5.4.99.62). Genes: rbsD (SAMN05216362_1236, A0A1H9I5K9)
  beta-D-ribopyranose = beta-D-ribofuranose [RHEA:25432]
Step 2 of 2: ribokinase (EC 2.7.1.15). Genes: rbsK (SAMN05216362_1237, A0A1H9I5Q6)
  D-ribose + ATP = D-ribose 5-phosphate + ADP + H(+) [RHEA:13697]
